UMP biosynthesis via salvage pathway in [Clostridium] asparagiforme DSM 15981

Class: Pyrimidine metabolism. Proteins placed by automatic annotation (unreviewed entries).

Sub-pathway: UMP from uridine
Step 1 of 1: uridine/cytidine kinase (EC 2.7.1.48). Genes: udk (CLOSTASPAR_06245, C0DAE2)
  cytidine + ATP = CMP + ADP + H(+) [RHEA:24674]
  uridine + ATP = UMP + ADP + H(+) [RHEA:16825]

Sub-pathway: uracil from uridine (phosphorylase route)
Step 1 of 1: uridine phosphorylase (EC 2.4.2.3); pyrimidine-nucleoside phosphorylase (EC 2.4.2.2). Genes: udp (CLOSTASPAR_03863, C0D3M2)
  uridine + phosphate = alpha-D-ribose 1-phosphate + uracil [RHEA:24388]
